UMP biosynthesis via de novo pathway in Streptomyces zinciresistens K42

Class: Pyrimidine metabolism. Proteins placed by automatic annotation (unreviewed entries).

Sub-pathway: (S)-dihydroorotate from bicarbonate
Step 1 of 3: carbamoyl-phosphate synthase (glutamine-hydrolyzing) (EC 6.3.5.5); glutaminase (EC 3.5.1.2). Genes: carA (SZN_03387, G2G5C4)
  hydrogencarbonate + L-glutamine + 2 ATP + H2O = carbamoyl phosphate + L-glutamate + 2 ADP + phosphate + 2 H(+) [RHEA:18633]
  L-glutamine + H2O = L-glutamate + NH4(+) [RHEA:15889]
Step 1 of 3: carbamoyl-phosphate synthase (glutamine-hydrolyzing) (EC 6.3.5.5); carbamoyl-phosphate synthase (ammonia) (EC 6.3.4.16). Genes: carB (SZN_03382, G2G5C3)
  hydrogencarbonate + L-glutamine + 2 ATP + H2O = carbamoyl phosphate + L-glutamate + 2 ADP + phosphate + 2 H(+) [RHEA:18633]
  hydrogencarbonate + NH4(+) + 2 ATP = carbamoyl phosphate + 2 ADP + phosphate + 2 H(+) [RHEA:18029]
Step 2 of 3: aspartate carbamoyltransferase (EC 2.1.3.2). Genes: pyrB (SZN_03402, G2G5C7)
  carbamoyl phosphate + L-aspartate = N-carbamoyl-L-aspartate + phosphate + H(+) [RHEA:20013]
Step 3 of 3: dihydroorotase (EC 3.5.2.3). Genes: pyrC (SZN_03397, G2G5C6)
  (S)-dihydroorotate + H2O = N-carbamoyl-L-aspartate + H(+) [RHEA:24296]

Sub-pathway: orotate from (S)-dihydroorotate (quinone route)
Step 1 of 1: dihydroorotate dehydrogenase (quinone) (EC 1.3.5.2). Genes: pyrD (SZN_03377, G2G5C2)
  (S)-dihydroorotate + a quinone = orotate + a quinol [RHEA:30187]

Sub-pathway: UMP from orotate
Step 1 of 2: orotate phosphoribosyltransferase (EC 2.4.2.10). Genes: pyrE (SZN_23186, G2GGK3)
  orotidine 5'-phosphate + diphosphate = orotate + 5-phospho-alpha-D-ribose 1-diphosphate [RHEA:10380]
Step 2 of 2: orotidine-5'-phosphate decarboxylase (EC 4.1.1.23). Genes: pyrF (SZN_03372, G2G5C1)
  orotidine 5'-phosphate + H(+) = UMP + CO2 [RHEA:11596]
